Pathway: Fructose and mannose metabolism - Candidatus Niyogiibacteriota bacterium NC_groundwater_707_Ag_S-0.2um_45_26
KEGG pathway nbn00051
Organism: Candidatus Niyogiibacteriota bacterium NC_groundwater_707_Ag_S-0.2um_45_26 (Prokaryotes > Bacteria > Bacteria incertae sedis > Bacteria candidate phyla)
Derived from the reference map by orthology, which does not show that the pathway is active here.
Only part of this genome's gene assignments is listed here.
Class: Metabolism > Carbohydrate metabolism

Reactions:
  GDP-mannose => GDP-4-dehydro-6-deoxy-D-mannose. GDP-mannose <=> GDP-4-dehydro-6-deoxy-D-mannose + H2O (R00888, EC 4.2.1.47). Catalysed by GDPmannose 4,6-dehydratase: gmd (HYY55_04645).
  D-Fructose 1,6-bisphosphate <=> D-Glyceraldehyde 3-phosphate. D-Fructose 1,6-bisphosphate <=> Glycerone phosphate + D-Glyceraldehyde 3-phosphate (R01068, EC 4.1.2.13). Catalysed by fructose-bisphosphate aldolase, class II: HYY55_01425.
  D-Fructose 1-phosphate <=> Glycerone phosphate + D-Glyceraldehyde (R02568, EC 4.1.2.13). Catalysed by fructose-bisphosphate aldolase, class II: HYY55_01425.
